Purine biosynthesis in Candidatus Accumulibacter similis

Genome GCA_013347225.1 (Betaproteobacteria); 17 of 20 orthologous groups present.

- PurF, Glutamine phosphoribosylpyrophosphate amidotransferase (COG0034; EC 2.4.2.14): HT579_06665 (QKS28631.1, 508 aa)
  5-phospho-beta-D-ribosylamine + L-glutamate + diphosphate = 5-phospho-alpha-D-ribose 1-diphosphate + L-glutamine + H2O
- PurD, Phosphoribosylamine-glycine ligase (COG0151; EC 6.3.4.13): HT579_03500 (QKS28095.1, 427 aa)
  5-phospho-beta-D-ribosylamine + glycine + ATP = N(1)-(5-phospho-beta-D-ribosyl)glycinamide + ADP + phosphate + H(+)
- PurN, Folate-dependent phosphoribosylglycinamide formyltransferase (COG0299; EC 2.1.2.2): HT579_07880 (QKS28845.1, 220 aa)
  N(1)-(5-phospho-beta-D-ribosyl)glycinamide + (6R)-10-formyltetrahydrofolate = N(2)-formyl-N(1)-(5-phospho-beta-D-ribosyl)glycinamide + (6S)-5,6,7,8-tetrahydrofolate + H(+)
- PurT, Formate-dependent phosphoribosylglycinamide formyltransferase (COG0027; EC 2.1.2.-): HT579_08845 (QKS29000.1, 405 aa)
- PurU, Formyltetrahydrofolate hydrolase (COG0788; EC 3.5.1.10): HT579_08140 (QKS28887.1, 290 aa)
  (6R)-10-formyltetrahydrofolate + H2O = (6S)-5,6,7,8-tetrahydrofolate + formate + H(+)
- PurL1, Phosphoribosylformylglycinamidine (FGAM) synthase, synthetase domain (COG0046; EC 6.3.5.3): HT579_05405 (QKS28417.1, 1336 aa)
  N(2)-formyl-N(1)-(5-phospho-beta-D-ribosyl)glycinamide + L-glutamine + ATP + H2O = 2-formamido-N(1)-(5-O-phospho-beta-D-ribosyl)acetamidine + L-glutamate + ADP + phosphate + H(+)
- PurL2, Phosphoribosylformylglycinamidine (FGAM) synthase, glutamine amidotransferase domain (COG0047; EC 6.3.5.3): HT579_05405 (QKS28417.1, 1336 aa)
  N(2)-formyl-N(1)-(5-phospho-beta-D-ribosyl)glycinamide + L-glutamine + ATP + H2O = 2-formamido-N(1)-(5-O-phospho-beta-D-ribosyl)acetamidine + L-glutamate + ADP + phosphate + H(+)
- PurM, Phosphoribosylaminoimidazole (AIR) synthetase (COG0150; EC 6.3.3.1): HT579_07175 (QKS28721.1, 345 aa)
  2-formamido-N(1)-(5-O-phospho-beta-D-ribosyl)acetamidine + ATP = 5-amino-1-(5-phospho-beta-D-ribosyl)imidazole + ADP + phosphate + H(+)
- PurK, Phosphoribosylaminoimidazole carboxylase (NCAIR synthetase) (COG0026; EC 6.3.4.18): HT579_14030 (QKS29934.1, 385 aa)
  5-amino-1-(5-phospho-beta-D-ribosyl)imidazole + hydrogencarbonate + ATP = 5-carboxyamino-1-(5-phospho-D-ribosyl)imidazole + ADP + phosphate + 2 H(+)
- PurE, Phosphoribosylcarboxyaminoimidazole (NCAIR) mutase (COG0041; EC 5.4.99.18): HT579_14025 (QKS29933.1, 165 aa)
  5-carboxyamino-1-(5-phospho-D-ribosyl)imidazole + H(+) = 5-amino-1-(5-phospho-D-ribosyl)imidazole-4-carboxylate
- PurC, Phosphoribosylaminoimidazole-succinocarboxamide (SAICAR) synthase (COG0152; EC 6.3.2.6): HT579_20110 (QKS31018.1, 312 aa)
  5-amino-1-(5-phospho-D-ribosyl)imidazole-4-carboxylate + L-aspartate + ATP = (2S)-2-[5-amino-1-(5-phospho-beta-D-ribosyl)imidazole-4-carboxamido]succinate + ADP + phosphate + 2 H(+)
- PurB, Adenylosuccinate lyase (COG0015; EC 4.3.2.2): HT579_10100 (QKS29229.1, 455 aa)
  (1) N(6)-(1,2-dicarboxyethyl)-AMP = fumarate + AMP. (2) (2S)-2-[5-amino-1-(5-phospho-beta-D-ribosyl)imidazole-4-carboxamido]succinate = 5-amino-1-(5-phospho-beta-D-ribosyl)imidazole-4-carboxamide + fumarate
- PurH, Phosphoribosylaminoimidazolecarboxamide formyltransferase (AICAR transformylase) (COG0138; EC 2.1.2.3): HT579_03505 (QKS28096.1, 522 aa)
  (6R)-10-formyltetrahydrofolate + 5-amino-1-(5-phospho-beta-D-ribosyl)imidazole-4-carboxamide = 5-formamido-1-(5-phospho-D-ribosyl)imidazole-4-carboxamide + (6S)-5,6,7,8-tetrahydrofolate
- PurA, Adenylosuccinate synthase (COG0104; EC 6.3.4.4): HT579_16040 (QKS30295.1, 435 aa), HT579_22020 (QKS31365.1, 338 aa)
  IMP + L-aspartate + GTP = N(6)-(1,2-dicarboxyethyl)-AMP + GDP + phosphate + 2 H(+)
- GuaB, IMP dehydrogenase/GMP reductase (COG0516; EC 1.1.1.205): HT579_18055 (QKS30652.1, 485 aa)
  IMP + NAD(+) + H2O = XMP + NADH + H(+)
- GuaA1, GMP synthase, glutamine amidotransferase domain (COG0518; EC 6.3.5.2): HT579_18060 (QKS30653.1, 521 aa)
  XMP + L-glutamine + ATP + H2O = GMP + L-glutamate + AMP + diphosphate + 2 H(+)
- GuaA2, GMP synthase, PP-ATPase domain/subunit (COG0519; EC 6.3.5.2): HT579_18060 (QKS30653.1, 521 aa)
  XMP + L-glutamine + ATP + H2O = GMP + L-glutamate + AMP + diphosphate + 2 H(+)
Not found in this genome: PurS (COG1828), PurP (COG1759), PurO (COG3363)
